L-arabinan degradation in Massilia cellulosiltytica

Class: Glycan metabolism. Proteins placed by automatic annotation (unreviewed entries).

Other members. Genes: GPY61_28840 (A0A7X3G778)
